Thiamine biosynthesis in Paraburkholderia xenovorans LB400

Genome GCF_000013645.1 (Betaproteobacteria); 6 of 11 orthologous groups present.

- ThiC, 4-amino-2-methyl-5-hydroxymethylpyrimidine (HMP) synthase ThiC (COG0422; EC 4.1.99.17): BXE_RS14720 (WP_011489077.1, 643 aa)
  5-amino-1-(5-phospho-beta-D-ribosyl)imidazole + S-adenosyl-L-methionine = 4-amino-2-methyl-5-(phosphooxymethyl)pyrimidine + CO + 5'-deoxyadenosine + formate + L-methionine + 3 H(+)
- ThiD, Hydroxymethylpyrimidine/phosphomethylpyrimidine kinase (COG0351; EC 2.7.1.49;EC 2.7.4.7): BXE_RS03185 (WP_007178993.1, 286 aa), BXE_RS13685 (WP_011488887.1, 268 aa)
  4-amino-5-hydroxymethyl-2-methylpyrimidine + ATP = 4-amino-2-methyl-5-(phosphooxymethyl)pyrimidine + ADP + H(+); 4-amino-2-methyl-5-(phosphooxymethyl)pyrimidine + ATP = 4-amino-2-methyl-5-(diphosphooxymethyl)pyrimidine + ADP
- ThiS, Sulfur carrier protein ThiS (COG2104): BXE_RS19980 (WP_038457271.1, 65 aa)
- ThiE, Thiamine monophosphate synthase (COG0352; EC 2.5.1.3): BXE_RS44425 (WP_011490005.1, 367 aa)
  (1) 2-[(2R,5Z)-2-carboxy-4-methylthiazol-5(2H)-ylidene]ethyl phosphate + 4-amino-2-methyl-5-(diphosphooxymethyl)pyrimidine + 2 H(+) = thiamine phosphate + CO2 + diphosphate. (2) 2-(2-carboxy-4-methylthiazol-5-yl)ethyl phosphate + 4-amino-2-methyl-5-(diphosphooxymethyl)pyrimidine + 2 H(+) = thiamine phosphate + CO2 + diphosphate. (3) 4-methyl-5-(2-phosphooxyethyl)-thiazole + 4-amino-2-methyl-5-(diphosphooxymethyl)pyrimidine + H(+) = thiamine phosphate + diphosphate
- ThiG, Thiazole synthase ThiGH, ThiG subunit (COG2022; EC 2.8.1.10): BXE_RS19975 (WP_011490006.1, 271 aa)
  [ThiS sulfur-carrier protein]-C-terminal-Gly-aminoethanethioate + 2-iminoacetate + 1-deoxy-D-xylulose 5-phosphate = [ThiS sulfur-carrier protein]-C-terminal Gly-Gly + 2-[(2R,5Z)-2-carboxy-4-methylthiazol-5(2H)-ylidene]ethyl phosphate + 2 H2O + H(+)
- ThiL, Thiamine monophosphate kinase (COG0611; EC 2.7.4.16): BXE_RS19085 (WP_038458519.1, 331 aa)
  thiamine phosphate + ATP = thiamine diphosphate + ADP
Not found in this genome: ThiI (COG0301), ThiH (COG1060), ThiM (COG2145), ThiN (COG1564), ThiR (COG1992)
